One subsystem of Gut microbiome atlas model msp_1692, a genome-scale metabolic model of unclassified Muribaculaceae (metagenomic species pangenome msp_1692): 8 reactions.
The model file names no subsystems; reactions are grouped by the subsystem or pathway that their identifiers have in BiGG, VMH, KEGG or MetaCyc, so a group may be only a fragment of its pathway.

1. ATP:D-glucose 6-phosphotransferase, EC 2.7.1.1, 2.7.1.2
   ATP + D-Glucose → ADP + D-glucose-6-phosphate  (cytosol)

2. 1D-myo-inositol-3-phosphate lyase (isomerizing), EC 5.5.1.4
   D-glucose-6-phosphate ⇌ Inositol 3-phosphate  (cytosol)

3. 1D-myo-Inositol 3-phosphate phosphahydrolase, EC 3.1.3.25
   H2O + Inositol 3-phosphate → Phosphate + H+ + L-Inositol  (cytosol)

4. myo-Inositol:NAD+ 2-oxidoreductase, EC 1.1.1.18
   NADH + H+ + 2-Inosose → NAD + L-Inositol  (cytosol)

5. dTTP:alpha-D-glucose-1-phosphate thymidylyltransferase, EC 2.7.7.24, 2.7.7.33
   Glucose-1-phosphate + TTP ⇌ PPi + dTDPglucose  (cytosol)

6. dTDPglucose 4,6-hydro-lyase, EC 4.2.1.46
   dTDPglucose → H2O + dTDP-4-oxo-6-deoxy-D-glucose  (cytosol)

7. dTDP-4-dehydro-6-deoxy-D-glucose 3,5-epimerase, EC 5.1.3.13
   dTDP-4-oxo-6-deoxy-D-glucose ⇌ dTDP-4-oxo-L-rhamnose  (cytosol)

8. dTDP-6-deoxy-L-mannose:NADP+ 4-oxidoreductase, EC 1.1.1.133
   NADPH + H+ + dTDP-4-oxo-L-rhamnose → NADP + dTDP-rhamnose  (cytosol)

Subsystem: Streptomycin biosynthesis